Fatty Acid Degradation in Enteractinococcus helveticum UASWS1574
Subsystem of EMBL GEMs Enteractinococcus helveticum UASWS1574, a genome-scale metabolic model of Enteractinococcus helveticum UASWS1574. It holds 3 reactions and 6 genes.
The model file names no subsystems; reactions are grouped by the subsystem or pathway that their identifiers have in BiGG, VMH, KEGG or MetaCyc, so a group may be only a fragment of its pathway.

1. Acyl-CoA dehydrogenase (butanoyl-CoA), EC 1.3.99.2
   Crotonoyl-CoA + H+ + NADH => Butanoyl-CoA + NAD+  (cytosol)
   Genes: WP_043055392.1 or WP_043055724.1 or WP_043058269.1

2. Acyl-CoA dehydrogenase (hexanoyl-CoA), EC 1.3.1.44
   H+ + Trans-Hex-2-enoyl-CoA + NADH => Hexanoyl-CoA (n-C6:0CoA) + NAD+  (cytosol)
   Genes: WP_043055392.1 or WP_043055724.1

3. Fatty acid  CoA ligase  tetradecanoate
   ATP + CoA + Tetradecanoate (n-C14:0) => AMP + Diphosphate + Tetradecanoyl-CoA (n-C14:0CoA)  (cytosol)
   Genes: WP_043055404.1 or WP_043055727.1 or WP_043057616.1

Genes: WP_043055392.1, WP_043055724.1, WP_043058269.1, WP_043055404.1, WP_043055727.1, WP_043057616.1